AGORA2 Ochrobactrum anthropi FRAF13: genome-scale metabolic model of Ochrobactrum anthropi FRAF13 (version 2.01)
AGORA2 reconstructs the metabolism of human-associated microbes: drafts from KBase/ModelSEED refined with the DEMETER pipeline (Heinken et al. 2023, PMID 36658342).

The model has 1557 reactions, 1374 metabolites and 822 genes. Metabolites by compartment: cytoplasm 1092, extracellular 141, periplasm 141.
Reactions are grouped by the subsystem they have in other AGORA2 strains.

Subsystems (reactions, genes):
- Transport, periplasmatic: 305, 0
- Glycerophospholipid metabolism: 183, 29
- Exchange/demand reaction: 148, 106
- Fatty acid synthesis: 146, 32
- Nucleotide interconversion: 41, 25
- Valine, leucine, and isoleucine metabolism: 38, 29
- Cell wall biosynthesis: 31, 21
- Pentose phosphate pathway: 30, 39
- Lipopolysaccharide biosynthesis: 30, 9
- Arginine and proline metabolism: 27, 42
- Vitamin B12 metabolism: 27, 17
- Glycolysis/gluconeogenesis: 25, 40
- Glycine, serine, alanine, and threonine metabolism: 24, 36
- Citric acid cycle: 21, 18
- Methionine and cysteine metabolism: 21, 18
- Folate metabolism: 21, 18
- Fructose and mannose metabolism: 20, 17
- Pyruvate metabolism: 18, 34
- Peptide metabolism: 18, 7
- Histidine metabolism: 18, 27
- Ubiquinone and other terpenoid-quinone biosynthesis: 17, 8
- Terpenoid backbone biosynthesis: 17, 7
- Glyoxylate and dicarboxylate metabolism: 16, 27
- NAD metabolism: 14, 12
- Respiration: 14, 10
- Vitamin B6 metabolism: 12, 10
- Pentose and glucuronate interconversions: 11, 10
- Tryptophan metabolism: 11, 11
- Glutamate metabolism: 11, 14
- Purine synthesis: 11, 12
- Alanine and aspartate metabolism: 11, 25
- Pyrimidine catabolism: 11, 10
- Phenylalanine metabolism: 11, 12
- Butanoate metabolism: 10, 14
- CoA synthesis: 10, 8
- Vitamin B2 metabolism: 10, 8
- Inositol phosphate metabolism: 9, 7
- Aminosugar metabolism: 9, 15
- Pyrimidine synthesis: 9, 15
- Heme synthesis: 9, 8
- Propanoate metabolism: 8, 14
- Fatty acid oxidation: 8, 9
- Glutathione metabolism: 7, 11
- Lysine metabolism: 7, 12
- Urea cycle: 7, 5
- Galactose metabolism: 7, 11
- Thiamine metabolism: 7, 7
- Starch and sucrose metabolism: 6, 3
- Purine catabolism: 5, 9
- Biotin metabolism: 5, 7
- Unassigned: 5, 4
- Benzoate degradation: 4, 5
- Tyrosine metabolism: 4, 14
- Beta-alanine metabolism: 4, 10
- Nucleotide salvage pathway: 4, 4
- Others: 4, 5
- Naphthalene degradation: 4, 3
- Sulfur metabolism: 4, 7
- Ascorbate and aldarate metabolism: 3, 2
- Cholesterol metabolism: 3, 2
- Nitrogen metabolism: 3, 3
- Polycyclic aromatic hydrocarbon degradation: 2, 2
- Aminobenzoate degradation: 2, 3
- Transport, extracellular: 2, 2
- Nucleotide sugar metabolism: 2, 3
- Tetrahydrobiopterin metabolism: 2, 2
- Drug metabolism: 2, 0
- ROS detoxification: 2, 4
- Carbon fixation pathways in prokaryotes: 1, 1
- tRNA Charging: 1, 1
- Miscellaneous: 1, 2
- Biosynthesis of siderophore group nonribosomal peptides: 1, 1
- Oxidative phosphorylation: 1, 2
- Lipoate metabolism: 1, 1
- Selenoamino acid metabolism: 1, 1
- Bile acid synthesis: 1, 0
- Reactions with no subsystem: 1, 0